A KEGG organism pathway
Organism: Thermosipho melanesiensis (Prokaryotes > Bacteria > Thermotogota > Thermosipho)
The steps and any description are KEGG's general ones. This genome's genes are matched to them by orthology.

## Genes
Tmel_0438: endonuclease III [K10773; EC 3.2.2.-, 4.2.99.18]
Tmel_0157: phage SPO1 DNA polymerase-related protein [K21929; EC 3.2.2.27]
Tmel_1402: apurinic endonuclease Apn1 [K01151; EC 3.1.21.2]
Tmel_1917: DNA polymerase I [K02335; EC 2.7.7.7]
Tmel_0301: single-stranded-DNA-specific exonuclease RecJ [K07462; EC 3.1.-.-]
Tmel_1511: DNA ligase, NAD-dependent [K01972; EC 6.5.1.2]

The pathway described above: Base excision repair - Thermosipho melanesiensis
KEGG pathway tme03410
Class: Genetic Information Processing > Replication and repair
